A KEGG organism pathway
Organism: Sporosarcina sp. P33 (Prokaryotes > Bacteria > Bacilli > Sporosarcina)
Genes are placed on KEGG's reference pathway by orthology. The organism may not use every step.

## Reactions
1D-myo-Inositol 3-phosphate => myo-Inositol. 1D-myo-Inositol 3-phosphate + H2O <=> myo-Inositol + Orthophosphate (R01187, EC 3.1.3.25). Catalysed by myo-inositol-1(or 4)-monophosphatase: SporoP33_13595.
Inositol 1-phosphate => myo-Inositol. Inositol 1-phosphate + H2O <=> myo-Inositol + Orthophosphate (R01185, EC 3.1.3.25). Catalysed by myo-inositol-1(or 4)-monophosphatase: SporoP33_13595.
3-Oxopropanoate => Acetyl-CoA. 3-Oxopropanoate + CoA + NAD+ <=> Acetyl-CoA + CO2 + NADH + H+ (R00705, EC 1.2.1.18, 1.2.1.27). Catalysed by malonate-semialdehyde dehydrogenase (acetylating) / methylmalonate-semialdehyde dehydrogenase: SporoP33_05795, SporoP33_12145, SporoP33_12155.
3-Oxopropanoate => Acetyl-CoA. 3-Oxopropanoate + CoA + NADP+ <=> Acetyl-CoA + CO2 + NADPH + H+ (R00706, EC 1.2.1.18). Catalysed by malonate-semialdehyde dehydrogenase (acetylating) / methylmalonate-semialdehyde dehydrogenase: SporoP33_05795, SporoP33_12145, SporoP33_12155.
Glycerone phosphate => D-Glyceraldehyde 3-phosphate. D-Glyceraldehyde 3-phosphate <=> Glycerone phosphate (R01015, EC 5.3.1.1). Catalysed by triosephosphate isomerase (TIM): tpiA (SporoP33_04750).
myo-Inositol 4-phosphate => myo-Inositol. myo-Inositol 4-phosphate + H2O <=> myo-Inositol + Orthophosphate (R01186, EC 3.1.3.25). Catalysed by myo-inositol-1(or 4)-monophosphatase: SporoP33_13595.

Name of this pathway: Inositol phosphate metabolism - Sporosarcina sp. P33
KEGG pathway spor00562
Class: Metabolism > Carbohydrate metabolism
